Pathway: Nicotinate and nicotinamide metabolism - Paenarthrobacter aurescens
KEGG pathway aau00760
Organism: Paenarthrobacter aurescens (Prokaryotes > Bacteria > Actinomycetota > Paenarthrobacter)
The steps and any description are KEGG's general ones. This genome's genes are matched to them by orthology.
Class: Metabolism > Metabolism of cofactors and vitamins

NAD biosynthesis, aspartate => quinolinate => NAD (module M00115, complete in this genome)
1) L-Aspartate => Iminoaspartate. L-Aspartate + Oxygen <=> Iminoaspartate + Hydrogen peroxide (R00481, EC 1.4.3.16). Catalysed by L-aspartate oxidase: nadB (AAur_2533). Alternatively: L-Aspartate + NAD+ <=> Iminoaspartate + NADH + H+ (R07410, EC 1.4.1.21). Catalysed by aspartate dehydrogenase: AAur_1938. Alternatively: L-Aspartate + NADP+ <=> Iminoaspartate + NADPH + H+ (R07407, EC 1.4.1.21). Catalysed by aspartate dehydrogenase: AAur_1938.
2) Iminoaspartate => Quinolinate. Quinolinate + 2 H2O + Orthophosphate <=> Iminoaspartate + Glycerone phosphate (R04292, EC 2.5.1.72). Catalysed by quinolinate synthase: nadA (AAur_2534).
3) Quinolinate => Nicotinate D-ribonucleotide. Nicotinate D-ribonucleotide + Diphosphate + CO2 <=> Quinolinate + 5-Phospho-alpha-D-ribose 1-diphosphate (R03348, EC 2.4.2.19). Catalysed by nicotinate-nucleotide pyrophosphorylase (carboxylating): nadC (AAur_2532).
4) Nicotinate D-ribonucleotide <=> Deamino-NAD+. ATP + Nicotinate D-ribonucleotide <=> Diphosphate + Deamino-NAD+ (R03005, EC 2.7.7.18). Catalysed by nicotinate-nucleotide adenylyltransferase: nadD (AAur_2361).
5) Deamino-NAD+ => NAD+. ATP + Deamino-NAD+ + Ammonia <=> AMP + Diphosphate + NAD+ (R00189, EC 6.3.1.5). Catalysed by NAD+ synthase: nadE (AAur_0519).

Further reactions
  Blue pigment => 3,3'-Bipyridine-2,2',5,5',6,6'-hexol. 3,3'-Bipyridine-2,2',5,5',6,6'-hexol + NAD+ <=> Blue pigment + NADH + H+ (R10131, EC 1.1.1.328). Catalysed by nicotine blue oxidoreductase: AAur_3392.
  Blue pigment => 3,3'-Bipyridine-2,2',5,5',6,6'-hexol. 3,3'-Bipyridine-2,2',5,5',6,6'-hexol + NADP+ <=> Blue pigment + NADPH + H+ (R10132, EC 1.1.1.328). Catalysed by nicotine blue oxidoreductase: AAur_3392.
  Succinate semialdehyde => Succinate. Succinate semialdehyde + NAD+ + H2O <=> Succinate + NADH + H+ (R00713, EC 1.2.1.16). Catalysed by succinate-semialdehyde dehydrogenase / glutarate-semialdehyde dehydrogenase: AAur_pTC20095, AAur_1331, AAur_0859, AAur_0653.
  Succinate semialdehyde => Succinate. Succinate semialdehyde + NADP+ + H2O <=> Succinate + NADPH + H+ (R00714, EC 1.2.1.16, 1.2.1.79). Catalysed by succinate-semialdehyde dehydrogenase / glutarate-semialdehyde dehydrogenase: AAur_pTC20095, AAur_1331, AAur_0859, AAur_0653.
  Nicotinate D-ribonucleotide <=> Nicotinate. Nicotinate D-ribonucleotide + Diphosphate + ADP + Orthophosphate <=> Nicotinate + 5-Phospho-alpha-D-ribose 1-diphosphate + ATP + H2O + H+ (R01724, EC 6.3.4.21). Catalysed by nicotinate phosphoribosyltransferase: AAur_2575.
  Nicotinate D-ribonucleotide => Nicotinate D-ribonucleoside. Nicotinate D-ribonucleotide + H2O <=> Nicotinate D-ribonucleoside + Orthophosphate (R03346, EC 3.1.3.5). Catalysed by 5'-nucleotidase: AAur_pTC10244, AAur_0843; 5'-nucleotidase: AAur_0551.
  Nicotinate D-ribonucleoside <=> Nicotinate. Nicotinate D-ribonucleoside + Orthophosphate <=> Nicotinate + alpha-D-Ribose 1-phosphate + H+ (R02295, EC 2.4.2.1). Catalysed by purine-nucleoside phosphorylase: AAur_1403.
  Deamino-NAD+ => Nicotinate D-ribonucleotide. Deamino-NAD+ + H2O <=> AMP + Nicotinate D-ribonucleotide (R03004, EC 3.6.1.22). Catalysed by NAD+ diphosphatase: AAur_2737.
  Nicotinamide => Nicotinate. Nicotinamide + H2O <=> Nicotinate + Ammonia (R01268, EC 3.5.1.19). Catalysed by nicotinamidase/pyrazinamidase: AAur_2576.
  NAD+ => Nicotinamide D-ribonucleotide. NAD+ + H2O <=> AMP + Nicotinamide D-ribonucleotide (R00103, EC 3.6.1.22). Catalysed by NAD+ diphosphatase: AAur_2737.
  Nicotinamide D-ribonucleotide <=> NAD+. ATP + Nicotinamide D-ribonucleotide <=> Diphosphate + NAD+ (R00137, EC 2.7.7.18). Catalysed by nicotinate-nucleotide adenylyltransferase: nadD.
  NAD+ => NADP+. ATP + NAD+ <=> ADP + NADP+ (R00104, EC 2.7.1.23). Catalysed by NAD+ kinase: ppnK (AAur_1653).
  NAD+ <=> NADP+. NADPH + NAD+ + H+ <=> NADP+ + NADH + H+ (R13176, EC 7.1.1.1). Catalysed by proton-translocating NAD(P)+ transhydrogenase subunit beta: AAur_4018.
  Nicotinamide D-ribonucleotide => Nicotinate D-ribonucleotide. Nicotinamide D-ribonucleotide + H2O <=> Nicotinate D-ribonucleotide + Ammonia (R02322, EC 3.5.1.42). Catalysed by nicotinamide-nucleotide amidase: AAur_1590.
  Nicotinamide D-ribonucleotide => Nicotinamide-beta-riboside. Nicotinamide D-ribonucleotide + H2O <=> Nicotinamide-beta-riboside + Orthophosphate (R02323, EC 3.1.3.5). Catalysed by 5'-nucleotidase: AAur_pTC10244, AAur_0843; 5'-nucleotidase: AAur_0551.
  Nicotinamide-beta-riboside <=> Nicotinamide. Nicotinamide-beta-riboside + Orthophosphate <=> Nicotinamide + alpha-D-Ribose 1-phosphate (R02294, EC 2.4.2.1). Catalysed by purine-nucleoside phosphorylase: AAur_1403.

Modules complete in this genome
  NAD biosynthesis, aspartate => quinolinate => NAD (M00115)
